MapMan bin: Coenzyme metabolism > tetrapyrrol biosynthesis > 5-aminolevulinic acid formation > glutamate-1-semialdehyde-2,1-aminomutase
Species: Brassica oleracea
Database: MapMan bin assignment (PLAZA 5.0)
Identifier: 7.12.1.4
Parent bin: Coenzyme metabolism > tetrapyrrol biosynthesis > 5-aminolevulinic acid formation

Genes assigned to this bin (2):
- BolC3t18541H
- BolC9t53854H
